Phosphotransferase system (PTS) - Corynebacterium liangguodongii
KEGG pathway clia02060
Organism: Corynebacterium liangguodongii (Prokaryotes > Bacteria > Actinomycetota > Corynebacterium)
The steps and any description are KEGG's general ones. This genome's genes are matched to them by orthology.
Class: Environmental Information Processing > Membrane transport

The phosphoenolpyruvate (PEP)-dependent phosphotransferase system (PTS) is a major mechanism used by bacteria for uptake of carbohydrates, particularly hexoses, hexitols, and disaccharides, where the source of energy is from PEP. The PTS consists of two general components, enzyme I (EI) and histidine phosphocarrier protein (HPr), and of membrane-bound sugar specific permeases (enzymes II). Each enzyme II (EII) complex consists of one or two hydrophobic integral membrane domains (domains C and D) and two hydrophilic domains (domains A and B). EII complexes may exist as distinct proteins or as a single multidomain protein. The PTS catalyzes the uptake of carbohydrates and their conversion into their respective phosphoesters during transport. There are four successive phosphoryl transfers in the PTS. Initial autophosphorylation of EI, using PEP as a substrate, is followed by transfer of the phosphoryl group from EI to HPr. EIIA catalyzes the self-phosphoryl transfer from HPr after which the phosphoryl group is transferred to histidine or cysteine residues of EIIB. The sugar is transported through the membrane-bound EIIC and is phosphorylated by the appropriate sugar-specific EIIB.

Interactions and regulation (reference wiring, genes placed by orthology):
- ptsP activates C3E79_06495 [ptsH] by phosphorylation.
- C3E79_06495 [ptsH] activates C3E79_09375 [bglF] by phosphorylation.
- C3E79_09375 [bglF] is linked to Arbutin 6-phosphate/Salicin 6-phosphate (relation type not given).
- C3E79_06495 [ptsH] activates C3E79_06490 [fruA] by phosphorylation.
- C3E79_06485 [fruK] is linked to beta-D-Fructose 1,6-bisphosphate (relation type not given).
- Arbutin/Salicin is linked to C3E79_09375 [bglF] (relation type not given).

Genes:
- ptsP (C3E79_09365): phosphoenolpyruvate--protein phosphotransferase [K08483; EC 2.7.3.9]
- C3E79_06495: HPr family phosphocarrier protein [K02784]
- C3E79_09375: PTS beta-glucoside transporter subunit EIIBCA [K02757; EC 2.7.1.-]
- C3E79_06490: PTS lactose transporter subunit IIC [K02770; EC 2.7.1.202]
- C3E79_06485: 1-phosphofructokinase [K00882; EC 2.7.1.56]
